TRNA-queuosine biosynthesis in Duganella callida

Class: tRNA modification. Proteins placed by automatic annotation (unreviewed entries).

Member: preQ1 synthase (EC 1.7.1.13). Genes: queF (E4L98_28410, A0A4Y9RX06)
  7-aminomethyl-7-carbaguanine + 2 NADP(+) = 7-cyano-7-carbaguanine + 2 NADPH + 3 H(+) [RHEA:13409]
Member: tRNA-guanosine(34) preQ1 transglycosylase (EC 2.4.2.29). Genes: tgt (E4L98_08215, A0A4Y9SQQ3)
  7-aminomethyl-7-carbaguanine + guanosine(34) in tRNA = 7-aminomethyl-7-carbaguanosine(34) in tRNA + guanine [RHEA:24104]
Member: S-adenosylmethionine:tRNA ribosyltransferase-isomerase (EC 2.4.99.17). Genes: queA (E4L98_08220, A0A4Y9SNW6)
  7-aminomethyl-7-carbaguanosine(34) in tRNA + S-adenosyl-L-methionine = epoxyqueuosine(34) in tRNA + adenine + L-methionine + 2 H(+) [RHEA:32155]
Member: epoxyqueuosine reductase (EC 1.17.99.6). Genes: queG (E4L98_20915, A0A4Y9S9U5)
  epoxyqueuosine(34) in tRNA + AH2 = queuosine(34) in tRNA + A + H2O [RHEA:32159]
